DTTP biosynthesis in Nocardioides turkmenicus

Class: Pyrimidine metabolism. Proteins placed by automatic annotation (unreviewed entries).

Member: thymidylate synthase (EC 2.1.1.45). Genes: thyA (G5C66_11820, A0A6M1QU94)
  dUMP + (6R)-5,10-methylene-5,6,7,8-tetrahydrofolate = 7,8-dihydrofolate + dTMP [RHEA:12104]
